GDP-L-fucose biosynthesis via de novo pathway in Hydnomerulius pinastri MD-312

Class: Nucleotide-sugar biosynthesis. Proteins placed by automatic annotation (unreviewed entries).

Other members. Genes: HYDPIDRAFT_92333 (A0A0C9W8D5)
